Organism: Erythrobacter litoralis. Proteins placed by automatic annotation (unreviewed entries).

Member: thymidylate synthase (EC 2.1.1.45). Genes: thyA (EH32_06705, A0A074MUU6)
  dUMP + (6R)-5,10-methylene-5,6,7,8-tetrahydrofolate = 7,8-dihydrofolate + dTMP [RHEA:12104]

Pathway: dTTP biosynthesis (pyrimidine metabolism) in Erythrobacter litoralis.
